Organism: Hordeum vulgare
Source: MapMan bin assignment (PLAZA 5.0)

Genes assigned to this bin (2):
- Horvu_MOREX_6H01G481100
- Horvu_MOREX_7H01G201100

MapMan bin: RNA processing > mRNA silencing > miRNA pathway > AGO1-regulatory protein (SQN)
Identifier: 16.9.2.8
Parent bin: RNA processing > mRNA silencing > miRNA pathway
